Fatty acid beta-oxidation in Pseudarthrobacter sulfonivorans

Class: Lipid metabolism. Proteins placed by automatic annotation (unreviewed entries).

Member: 3-hydroxyacyl-CoA dehydrogenase (EC 1.1.1.35). Genes: AU252_02130 (A0A0U3Q4E8)
  a (3S)-3-hydroxyacyl-CoA + NAD(+) = a 3-oxoacyl-CoA + NADH + H(+) [RHEA:22432]
